Polypeptide chain elongation in Capnocytophaga leadbetteri

Class: Protein biosynthesis. Proteins placed by automatic annotation (unreviewed entries).

Other members. Genes: efp (CGC53_02410, A0A250F821)
